A KEGG organism pathway
Organism: Gordonia rubripertincta (Prokaryotes > Bacteria > Actinomycetota > Gordonia)
The steps and any description are KEGG's general ones. This genome's genes are matched to them by orthology.

[Reactions]
- Formaldehyde => Formate. 2 Formaldehyde + H2O <=> Formate + Methanol (R00614, EC 1.2.98.1). Catalysed by formaldehyde dismutase / methanol dehydrogenase: thcE (GCWB2_09440).
- 1,2-Dichloroethane => 2-Chloroethanol. 1,2-Dichloroethane + H2O <=> 2-Chloroethanol + Hydrochloric acid (R05284, EC 3.8.1.5). Catalysed by haloalkane dehalogenase: dhaA2 (GCWB2_12385).
- Chloroacetaldehyde => Chloroacetic acid. Chloroacetaldehyde + NAD+ + H2O <=> Chloroacetic acid + NADH + H+ (R05286, EC 1.2.1.3). Catalysed by aldehyde dehydrogenase (NAD+): GCWB2_19430, alkH (GCWB2_02055), puuC1 (GCWB2_11470), ald3 (GCWB2_11860), ald2 (GCWB2_07990), ald1 (GCWB2_06125), geoB4 (GCWB2_06200), geoB1 (GCWB2_03095), geoB2 (GCWB2_03205), geoB6 (GCWB2_12085), geoB3 (GCWB2_04505).
- Chloroacetic acid => Glycolate. Chloroacetic acid + H2O <=> Glycolate + Hydrochloric acid (R05287, EC 3.8.1.2). Catalysed by 2-haloacid dehalogenase: hdl_IVa (GCWB2_02450).
- trans-1,3-Dichloropropene => trans-3-Chloro-2-propene-1-ol. trans-1,3-Dichloropropene + H2O <=> trans-3-Chloro-2-propene-1-ol + Hydrochloric acid (R05367, EC 3.8.1.5). Catalysed by haloalkane dehalogenase: dhaA2.
- trans-3-Chloro-2-propene-1-ol => trans-3-Chloroallyl aldehyde. trans-3-Chloro-2-propene-1-ol + NAD+ <=> trans-3-Chloroallyl aldehyde + NADH + H+ (R05233, EC 1.1.1.1). Catalysed by S-(hydroxymethyl)glutathione dehydrogenase / alcohol dehydrogenase: adhD1 (GCWB2_06130), GCWB2_16270; alcohol dehydrogenase, propanol-preferring: adh2 (GCWB2_18280), adh1 (GCWB2_12345).
- trans-3-Chloroallyl aldehyde => trans-3-Chloroacrylic acid. trans-3-Chloroallyl aldehyde + H2O <=> trans-3-Chloroacrylic acid + 2 H+ (R05237, EC 1.2.1.3). Catalysed by aldehyde dehydrogenase (NAD+): GCWB2_19430, alkH, puuC1, ald3, ald2, ald1, geoB4, geoB1, geoB2, geoB6, geoB3.
- cis-1,3-Dichloropropene => cis-3-Chloro-2-propene-1-ol. cis-1,3-Dichloropropene + H2O <=> cis-3-Chloro-2-propene-1-ol + Hydrochloric acid (R05368, EC 3.8.1.5). Catalysed by haloalkane dehalogenase: dhaA2.
- cis-3-Chloro-2-propene-1-ol => cis-3-Chloroallyl aldehyde. cis-3-Chloro-2-propene-1-ol + NAD+ <=> cis-3-Chloroallyl aldehyde + NADH + H+ (R05234, EC 1.1.1.1). Catalysed by S-(hydroxymethyl)glutathione dehydrogenase / alcohol dehydrogenase: adhD1, GCWB2_16270; alcohol dehydrogenase, propanol-preferring: adh2, adh1.
- cis-3-Chloroallyl aldehyde => cis-3-Chloroacrylic acid. cis-3-Chloroallyl aldehyde + H2O <=> cis-3-Chloroacrylic acid + 2 H+ (R05238, EC 1.2.1.3). Catalysed by aldehyde dehydrogenase (NAD+): GCWB2_19430, alkH, puuC1, ald3, ald2, ald1, geoB4, geoB1, geoB2, geoB6, geoB3.

The pathway described above: Chloroalkane and chloroalkene degradation - Gordonia rubripertincta
KEGG pathway gru00625
Class: Metabolism > Xenobiotics biodegradation and metabolism
